EMBL GEMs Acinetobacter brisouii CIP 110357: Histidine metabolism
Organism: Acinetobacter brisouii CIP 110357
13 reactions and 11 genes.
The model file names no subsystems; reactions are grouped by the subsystem or pathway that their identifiers have in BiGG, VMH, KEGG or MetaCyc, so a group may be only a fragment of its pathway.

reaction | equation | compartment | EC | gene rule | PMID
ALLTAHr: Allantoate amidinohydrolase  reversible | Allantoate + H2O <-> (-)-Ureidoglycolate + Urea | cytosol | 3.5.3.4 | alc | -
PRPPS: Phosphoribosylpyrophosphate synthetase | ATP + Alpha-D-Ribose 5-phosphate <-> AMP + H+ + 5-Phospho-alpha-D-ribose 1-diphosphate | cytosol | 2.7.6.1 | P255_RS09250 | -
ATPPRT: ATP phosphoribosyltransferase | ATP + 5-Phospho-alpha-D-ribose 1-diphosphate -> Diphosphate + 1-(5-Phosphoribosyl)-ATP | cytosol | 2.4.2.17 | hisG | -
PRATPP: Phosphoribosyl-ATP pyrophosphatase | H2O + 1-(5-Phosphoribosyl)-ATP -> H+ + Diphosphate + 1-(5-Phosphoribosyl)-AMP | cytosol | 3.6.1.31 | - | -
PRAMPC: Phosphoribosyl-AMP cyclohydrolase | H2O + 1-(5-Phosphoribosyl)-AMP -> 1-(5-Phosphoribosyl)-5-[(5-phosphoribosylamino)methylideneamino]imidazole-4-carboxamide | cytosol | 3.5.4.19 | hisIE | -
PRMICI: 1-(5-phosphoribosyl)-5-[(5-phosphoribosylamino)methylideneamino)imidazole-4-carboxamide isomerase | 1-(5-Phosphoribosyl)-5-[(5-phosphoribosylamino)methylideneamino]imidazole-4-carboxamide <-> 5-[(5-phospho-1-deoxyribulos-1-ylamino)methylideneamino]-1-(5-phosphoribosyl)imidazole-4-carboxamide | cytosol | 5.3.1.16 | hisA | -
IG3PS: Imidazole-glycerol-3-phosphate synthase | L-Glutamine + 5-[(5-phospho-1-deoxyribulos-1-ylamino)methylideneamino]-1-(5-phosphoribosyl)imidazole-4-carboxamide -> 5-Amino-1-(5-Phospho-D-ribosyl)imidazole-4-carboxamide + D-erythro-1-(Imidazol-4-yl)glycerol 3-phosphate + L-Glutamate + H+ | cytosol | 4.1.3.- | hisF and hisH | -
IGPDH: Imidazoleglycerol-phosphate dehydratase | D-erythro-1-(Imidazol-4-yl)glycerol 3-phosphate -> H2O + 3-(Imidazol-4-yl)-2-oxopropyl phosphate | cytosol | 4.2.1.19 | hisB | -
HSTPT: Histidinol-phosphate transaminase | L-Glutamate + 3-(Imidazol-4-yl)-2-oxopropyl phosphate -> 2-Oxoglutarate + L-Histidinol phosphate | cytosol | 2.6.1.9 | hisC | -
HISTP: Histidinol-phosphatase | H2O + L-Histidinol phosphate -> L-Histidinol + Phosphate | cytosol | 3.1.3.15 | - | -
HISTD: Histidinol dehydrogenase | H2O + L-Histidinol + 2 NAD+ -> 3 H+ + L-Histidine + 2 NADH | cytosol | 1.1.1.23 | WP_004902015.1 | -
HISDr: Histidase r | L-Histidine -> Ammonium + Urocanate | cytosol | 4.3.1.3 | P255_RS11015 | -
URCN: Urocanase | H2O + Urocanate -> 4-Imidazolone-5-propanoate | cytosol | 4.2.1.49 | - | -

Genes: alc, hisG, P255_RS11015, WP_004902015.1, hisC, hisF, hisH, hisB, hisIE, hisA, P255_RS09250